Acarbose and validamycin biosynthesis - Methylococcus sp. EFPC2
KEGG pathway meef00525
Organism: Methylococcus sp. EFPC2 (Prokaryotes > Bacteria > other Gammaproteobacteria > Methylococcus)
Genes are placed on KEGG's reference pathway by orthology. The organism may not use every step.
Only part of this genome's gene assignments is listed here.
Class: Metabolism > Biosynthesis of other secondary metabolites

Reactions
D-Glucose 1-phosphate => dTDP-glucose. dTTP + D-Glucose 1-phosphate <=> Diphosphate + dTDP-glucose (R02328, EC 2.7.7.24). Catalysed by glucose-1-phosphate thymidylyltransferase: rfbA (JWZ97_05245).
dTDP-glucose => dTDP-4-oxo-6-deoxy-D-glucose. dTDP-glucose <=> dTDP-4-oxo-6-deoxy-D-glucose + H2O (R06513, EC 4.2.1.46). Catalysed by dTDP-glucose 4,6-dehydratase: rfbB (JWZ97_05240).
